Organism: Rattus norvegicus (translated from human by orthology)

Regulation collected from pathway and interaction resources:
1. A0A0G2JSI8 regulates transcription of [this gene product] [HTRIdb; PMID 20610535]
2. Binding partners, no direction known: Cdc73 [HPRD, SPIKE; PMID 16169070]

Target: Pithd1
Identifier: A0A8I6AJ04